Glycine biosynthesis in Streptosporangium canum

Class: Amino-acid biosynthesis. Proteins placed by automatic annotation (unreviewed entries).

Sub-pathway: glycine from L-serine
Step 1 of 1: glycine hydroxymethyltransferase (EC 2.1.2.1). Genes: glyA (SAMN05216275_103258, A0A1I3IF37), glyA (SAMN05216275_1555, A0A1I4EZ84)
  (6R)-5,10-methylene-5,6,7,8-tetrahydrofolate + glycine + H2O = (6S)-5,6,7,8-tetrahydrofolate + L-serine [RHEA:15481]
